# RGS13
Organism: Homo sapiens
Evidence: text mining, prediction, high-throughput screens or automatic expansion of pathway diagrams; not curated as such by hand
Identifier: O14921
Protein name: Regulator of G protein signaling 13

Text-mined or predicted regulation:
- TP53 (Cellular tumor antigen p53) induces transcription of RGS13 [ExTRI; PMID 21531726]
- Transcription factors without a cited paper, each regulates transcription of RGS13: CEBPA, FOXA1, GATA2, GATA3, HNF4A, TAL1 [PAZAR, DoRothEA confidence D]; CEBPB, EP300, GTF2B, JUN, JUND, MAX, POLR3A, RAD21, RFX5, SMC3 [ENCODE-distal]; CTCF [ENCODE-distal, PAZAR, DoRothEA confidence D]; HOXA9 [HOCOMOCO, JASPAR, ReMap, DoRothEA confidence C]; MEF2B, PRDM1 [ReMap, DoRothEA confidence D]